Pathway: Retrograde endocannabinoid signaling - Alexandromys fortis (reed vole)
KEGG pathway mfot04723
Organism: Alexandromys fortis (reed vole) (Eukaryotes > Animals > Mammals > Rodents)
Projected from a reference pathway through KEGG orthologs, so not all of it need apply to this organism.
Class: Organismal Systems > Nervous system

Interactions and regulation (reference wiring, genes placed by orthology):
L-Glutamate activates Gria1 group (Gria1, Gria2, Gria3, Gria4) and Grm1/Grm5.
Grm1/Grm5 activates 126510731 [GNAQ].
126510731 [GNAQ] activates Plcb1 group (Plcb1, Plcb4, Plcb2, Plcb3).
Plcb1 group activates Diacylglycerol.
Diacylglycerol activates Prkca/Prkcb/Prkcg.
D-myo-Inositol 1,4,5-trisphosphate activates Itpr1/Itpr2/Itpr3.
Calcium cation activates Prkca/Prkcb/Prkcg.
2-Arachidonoylglycerol activates Cnr1.
Cnr1 activates Gnai3 group (Gnai3, Gnai2, Gnai1, Gnao1, Gnb1, Gnb2, Gnb3, Gnb4, Gnb5, Gng2, Gng3, Gng4, Gng5, Gng7, Gng8, Gng10, Gng11, Gng12, Gng13, Gngt1, Gngt2, 126512093 [GNAI], 126507651 [GNG2], 126515642 [GNG2], 126487356 [GNG5], 126489684 [GNG5], 126489890 [GNG5], 126499229 [GNG5], 126505515 [GNG5]).
Gnai3 group activates Kcnj3 group (Kcnj3, Kcnj6, Kcnj9, Kcnj5) and Mapk1 group (Mapk1, Mapk3, Mapk8, Mapk10, Mapk9, Mapk12, Mapk11, Mapk13, Mapk14).
Gnai3 group inhibits Cacna1a/Cacna1b and Adcy1 group (Adcy1, Adcy2, Adcy3, Adcy4, Adcy5, Adcy6, Adcy7, Adcy8, Adcy9).
Anandamide activates Cnr1.
Adcy1 group activates 3',5'-Cyclic AMP.
3',5'-Cyclic AMP activates Prkaca/Prkacb/126512697 [PKA].
2-Arachidonoylglycerol is linked to Cnr1 (relation type not given).
Cnr1 is linked to Gnai3 group (relation type not given).
Gnai3 group is linked to Adcy1 group (relation type not given).
Adcy1 group is linked to 3',5'-Cyclic AMP (relation type not given).
3',5'-Cyclic AMP is linked to Prkaca/Prkacb/126512697 [PKA] (relation type not given).
Prkaca/Prkacb/126512697 [PKA] inhibits Ndufv1 group (Ndufv1, Ndufv2, Ndufv3, Ndufa1, Ndufa2, Ndufa3, Coxfa4, Coxfa4l2, Ndufa5, Ndufa6, Ndufa7, Ndufa8, Ndufa9, Ndufa10, Ndufab1, Ndufa11, Ndufa12, Ndufa13, Ndufb1, Ndufb2, Ndufb3, Ndufb4, Ndufb5, Ndufb6, Ndufb7, Ndufb8, Ndufb9, Ndufb10, Ndufb11, Ndufs1, Ndufs2, Ndufs3, Ndufs4, Ndufs5, Ndufs6, Ndufs7, Ndufs8, Ndufc1, Ndufc2, 126507262 [NDUFV2], 126489705 [NDUFA3], 126493187 [NDUFA3], 126510209 [NDUFA3], 126516031 [NDUFA3], 126490692 [NDUFA4], 126491846 [NDUFA4], 126496415 [NDUFA4], 126497317 [NDUFA4], 126504632 [NDUFA4], 126490155 [NDUFA5], 126501288 [NDUFA5], 126498075 [NDUFAB1], 126487768 [NDUFB2], 126492690 [NDUFB4], 126494085 [NDUFB4], 126487507 [NDUFB11], 126512001 [NDUFB11], 126501147 [NDUFS5], 126513396 [NDUFS8]).
Anandamide is linked to Cnr1 (relation type not given).

Genes:
Mgll (126515641): monoglyceride lipase isoform X1 [K01054; EC 3.1.1.23]
Prkca (126514970): protein kinase C alpha type [K02677; EC 2.7.11.13]
Ndufs1 (126508872): NADH-ubiquinone oxidoreductase 75 kDa subunit, mitochondrial [K03934; EC 7.1.1.2]
Ndufs2 (126502202): NADH dehydrogenase [ubiquinone] iron-sulfur protein 2, mitochondrial [K03935; EC 7.1.1.2]
Ndufs3 (126489754): NADH dehydrogenase [ubiquinone] iron-sulfur protein 3, mitochondrial [K03936; EC 7.1.1.2]
Ndufs4 (126507973): NADH dehydrogenase [ubiquinone] iron-sulfur protein 4, mitochondrial [K03937]
126501147: LOW QUALITY PROTEIN: NADH dehydrogenase [ubiquinone] iron-sulfur protein 5-like [K03938]
Ndufs5 (126513137): NADH dehydrogenase [ubiquinone] iron-sulfur protein 5 [K03938]
Ndufs6 (126503799): NADH dehydrogenase [ubiquinone] iron-sulfur protein 6, mitochondrial [K03939]
Ndufs7 (126489275): NADH dehydrogenase [ubiquinone] iron-sulfur protein 7, mitochondrial [K03940; EC 7.1.1.2]
Ndufs8 (126498626): NADH dehydrogenase [ubiquinone] iron-sulfur protein 8, mitochondrial [K03941; EC 7.1.1.2]
126513396: NADH dehydrogenase [ubiquinone] iron-sulfur protein 8, mitochondrial-like [K03941; EC 7.1.1.2]
Ndufv1 (126498279): NADH dehydrogenase [ubiquinone] flavoprotein 1, mitochondrial isoform X1 [K03942; EC 7.1.1.2]
126507262: LOW QUALITY PROTEIN: NADH dehydrogenase [ubiquinone] flavoprotein 2, mitochondrial-like [K03943; EC 7.1.1.2]
Ndufv2 (126508279): NADH dehydrogenase [ubiquinone] flavoprotein 2, mitochondrial [K03943; EC 7.1.1.2]
Ndufv3 (126499007): NADH dehydrogenase [ubiquinone] flavoprotein 3, mitochondrial isoform X1 [K03944]
Ndufa1 (126488457): NADH dehydrogenase [ubiquinone] 1 alpha subcomplex subunit 1 [K03945]
Ndufa2 (126493381): NADH dehydrogenase [ubiquinone] 1 alpha subcomplex subunit 2 [K03946]
126489705: NADH dehydrogenase [ubiquinone] 1 alpha subcomplex subunit 3-like [K03947]
Ndufa3 (126493070): NADH dehydrogenase [ubiquinone] 1 alpha subcomplex subunit 3 [K03947]
126493187: NADH dehydrogenase [ubiquinone] 1 alpha subcomplex subunit 3-like [K03947]
126510209: NADH dehydrogenase [ubiquinone] 1 alpha subcomplex subunit 3-like [K03947]
126516031: NADH dehydrogenase [ubiquinone] 1 alpha subcomplex subunit 3-like [K03947]
126490692: cytochrome c oxidase subunit NDUFA4-like [K03948]
126491846: cytochrome c oxidase subunit NDUFA4-like [K03948]
126496415: cytochrome c oxidase subunit NDUFA4-like [K03948]
126497317: cytochrome c oxidase subunit NDUFA4-like [K03948]
Coxfa4 (126503900): cytochrome c oxidase subunit NDUFA4 [K03948]
126504632: NADH dehydrogenase [ubiquinone] 1 alpha subcomplex subunit 4-like 2 [K03948]
Coxfa4l2 (126514784): NADH dehydrogenase [ubiquinone] 1 alpha subcomplex subunit 4-like 2 [K03948]
126490155: LOW QUALITY PROTEIN: NADH dehydrogenase [ubiquinone] 1 alpha subcomplex subunit 5-like [K03949]
126501288: NADH dehydrogenase [ubiquinone] 1 alpha subcomplex subunit 5-like [K03949]
Ndufa5 (126503936): NADH dehydrogenase [ubiquinone] 1 alpha subcomplex subunit 5 [K03949]
Ndufa6 (126515720): NADH dehydrogenase [ubiquinone] 1 alpha subcomplex subunit 6 [K03950]
Ndufa7 (126494056): NADH dehydrogenase [ubiquinone] 1 alpha subcomplex subunit 7 [K03951]
Ndufa8 (126491254): NADH dehydrogenase [ubiquinone] 1 alpha subcomplex subunit 8 [K03952]
Ndufa9 (126488476): NADH dehydrogenase [ubiquinone] 1 alpha subcomplex subunit 9, mitochondrial [K03953]
Ndufa10 (126514264): NADH dehydrogenase [ubiquinone] 1 alpha subcomplex subunit 10, mitochondrial isoform X1 [K03954]
126498075: acyl carrier protein, mitochondrial-like [K03955]
Ndufab1 (126502390): acyl carrier protein, mitochondrial [K03955]
Ndufa11 (126490343): NADH dehydrogenase [ubiquinone] 1 alpha subcomplex subunit 11 [K03956]
Ndufb1 (126507225): NADH dehydrogenase [ubiquinone] 1 beta subcomplex subunit 1 [K03957]
126487768: NADH dehydrogenase [ubiquinone] 1 beta subcomplex subunit 2, mitochondrial-like [K03958]
Ndufb2 (126505152): NADH dehydrogenase [ubiquinone] 1 beta subcomplex subunit 2, mitochondrial [K03958]
Ndufb3 (126511864): NADH dehydrogenase [ubiquinone] 1 beta subcomplex subunit 3 [K03959]
126492690: NADH dehydrogenase [ubiquinone] 1 beta subcomplex subunit 4-like [K03960]
126494085: NADH dehydrogenase [ubiquinone] 1 beta subcomplex subunit 4-like [K03960]
Ndufb4 (126505812): NADH dehydrogenase [ubiquinone] 1 beta subcomplex subunit 4 [K03960]
Ndufb5 (126499252): NADH dehydrogenase [ubiquinone] 1 beta subcomplex subunit 5, mitochondrial [K03961]
Ndufb6 (126503634): NADH dehydrogenase [ubiquinone] 1 beta subcomplex subunit 6 isoform X1 [K03962]
Ndufb7 (126487757): NADH dehydrogenase [ubiquinone] 1 beta subcomplex subunit 7 [K03963]
Ndufb8 (126503834): NADH dehydrogenase [ubiquinone] 1 beta subcomplex subunit 8, mitochondrial [K03964]
Ndufb9 (126503423): NADH dehydrogenase [ubiquinone] 1 beta subcomplex subunit 9 [K03965]
Ndufb10 (126497451): NADH dehydrogenase [ubiquinone] 1 beta subcomplex subunit 10 [K03966]
Ndufc1 (126499235): NADH dehydrogenase [ubiquinone] 1 subunit C1, mitochondrial [K03967]
Ndufc2 (126508996): NADH dehydrogenase [ubiquinone] 1 subunit C2 [K03968]
Cnr1 (126503621): cannabinoid receptor 1 [K04277]
Cacna1a (126487773): voltage-dependent calcium channel P/Q type alpha-1A [K04344]
Prkaca (126487741): cAMP-dependent protein kinase catalytic subunit alpha [K04345; EC 2.7.11.11]
Prkacb (126512376): cAMP-dependent protein kinase catalytic subunit beta isoform X1 [K04345; EC 2.7.11.11]
126512697: cAMP-dependent protein kinase catalytic subunit alpha-like [K04345; EC 2.7.11.11]
Gng12 (126493349): guanine nucleotide-binding protein G(I)/G(S)/G(O) subunit gamma-12 [K04347]
Mapk1 (126489023): mitogen-activated protein kinase 1 [K04371; EC 2.7.11.24]
Mapk3 (126515955): mitogen-activated protein kinase 3 [K04371; EC 2.7.11.24]
Mapk8 (126500615): mitogen-activated protein kinase 8 isoform X1 [K04440; EC 2.7.11.24]
Mapk10 (126509741): mitogen-activated protein kinase 10 isoform X1 [K04440; EC 2.7.11.24]
Mapk9 (126511413): mitogen-activated protein kinase 9 isoform X1 [K04440; EC 2.7.11.24]
Mapk12 (126492719): mitogen-activated protein kinase 12 isoform X1 [K04441; EC 2.7.11.24]
Mapk11 (126492755): mitogen-activated protein kinase 11 isoform X1 [K04441; EC 2.7.11.24]
Mapk13 (126501977): mitogen-activated protein kinase 13 isoform X1 [K04441; EC 2.7.11.24]
Mapk14 (126502008): mitogen-activated protein kinase 14 isoform X1 [K04441; EC 2.7.11.24]
Gnao1 (126502958): guanine nucleotide-binding protein G(o) subunit alpha isoform X1 [K04534]
Gnb1 (126493216): guanine nucleotide-binding protein G(I)/G(S)/G(T) subunit beta-1 [K04536]
Gnb2 (126493984): guanine nucleotide-binding protein G(I)/G(S)/G(T) subunit beta-2 [K04537]
Gnb4 (126499250): guanine nucleotide-binding protein subunit beta-4 [K04538]
Gnb5 (126491703): guanine nucleotide-binding protein subunit beta-5 [K04539]
Gng3 (126498502): guanine nucleotide-binding protein G(I)/G(S)/G(O) subunit gamma-3 [K04540]
Gng4 (126501666): guanine nucleotide-binding protein G(I)/G(S)/G(O) subunit gamma-4 [K04541]
126487356: guanine nucleotide-binding protein G(I)/G(S)/G(O) subunit gamma-5 [K04542]
126489684: guanine nucleotide-binding protein G(I)/G(S)/G(O) subunit gamma-5 [K04542]
126489890: guanine nucleotide-binding protein G(I)/G(S)/G(O) subunit gamma-5 [K04542]
126499229: guanine nucleotide-binding protein G(I)/G(S)/G(O) subunit gamma-5 [K04542]
126505515: guanine nucleotide-binding protein G(I)/G(S)/G(O) subunit gamma-5 [K04542]
Gng5 (126512384): guanine nucleotide-binding protein G(I)/G(S)/G(O) subunit gamma-5 [K04542]
Gng7 (126489349): guanine nucleotide-binding protein G(I)/G(S)/G(O) subunit gamma-7 [K04543]
Gng8 (126494797): guanine nucleotide-binding protein G(I)/G(S)/G(O) subunit gamma-8 [K04544]
Gng10 (126515228): guanine nucleotide-binding protein G(I)/G(S)/G(O) subunit gamma-10 [K04545]
Gng11 (126493569): guanine nucleotide-binding protein G(I)/G(S)/G(O) subunit gamma-11 [K04546]
Gng13 (126512992): guanine nucleotide-binding protein G(I)/G(S)/G(O) subunit gamma-13 [K04547]
Gngt1 (126493570): guanine nucleotide-binding protein G(T) subunit gamma-T1 [K04548]
Gngt2 (126510518): guanine nucleotide-binding protein G(I)/G(S)/G(O) subunit gamma-T2 [K04549]
Grm1 (126513312): metabotropic glutamate receptor 1 [K04603]
Grm5 (126491505): metabotropic glutamate receptor 5 [K04604]
Gnai3 (126487932): guanine nucleotide-binding protein G(i) subunit alpha [K04630]
Gnai2 (126499907): guanine nucleotide-binding protein G(i) subunit alpha [K04630]
Gnai1 (126500134): guanine nucleotide-binding protein G(i) subunit alpha [K04630]
126512093: guanine nucleotide-binding protein G(i) subunit alpha [K04630]
126510731: guanine nucleotide-binding protein G(q) subunit alpha [K04634]
Cacna1b (126500249): voltage-dependent calcium channel N type alpha-1B [K04849]
Cacna1c (126505446): voltage-dependent calcium channel L type alpha-1C [K04850]
Cacna1d (126511130): voltage-dependent calcium channel L type alpha-1D [K04851]
Cacna1f (126512843): voltage-dependent calcium channel L type alpha-1F [K04853]
Cacna1s (126505025): voltage-dependent calcium channel L type alpha-1S [K04857]
Itpr1 (126490074): inositol 1,4,5-triphosphate receptor type 1 [K04958]
Itpr2 (126515231): inositol 1,4,5-triphosphate receptor type 2 [K04959]
Itpr3 (126499493): inositol 1,4,5-triphosphate receptor type 3 [K04960]
Kcnj3 (126500279): potassium inwardly-rectifying channel subfamily J member 3 [K04997]
Kcnj5 (126487347): potassium inwardly-rectifying channel subfamily J member 5 [K04999]
Kcnj6 (126513590): G protein-activated inward rectifier potassium channel 2 [K05000]
Kcnj9 (126502023): potassium inwardly-rectifying channel subfamily J member 9 [K05002]
Gabra3 (126489409): gamma-aminobutyric acid receptor subunit alpha-3 [K05175]
Gabra6 (126499427): gamma-aminobutyric acid receptor subunit alpha-6 isoform X1 [K05175]
Gabra1 (126499500): gamma-aminobutyric acid receptor subunit alpha-1 [K05175]
Gabra5 (126500434): gamma-aminobutyric acid receptor subunit alpha-5 [K05175]
Gabra4 (126506188): gamma-aminobutyric acid receptor subunit alpha-4 isoform X1 [K05175]
Gabra2 (126506191): gamma-aminobutyric acid receptor subunit alpha-2 isoform X1 [K05175]
Gabrb2 (126499432): gamma-aminobutyric acid receptor subunit beta-2 isoform X1 [K05181]
Gabrb3 (126500425): gamma-aminobutyric acid receptor subunit beta-3 [K05181]
Gabrb1 (126506190): gamma-aminobutyric acid receptor subunit beta-1 isoform X1 [K05181]
Gabre (126489410): gamma-aminobutyric acid receptor subunit epsilon [K05185]
Gabrg2 (126499501): gamma-aminobutyric acid receptor subunit gamma-2 isoform X1 [K05186]
Gabrg3 (126500543): gamma-aminobutyric acid receptor subunit gamma-3 [K05186]
Gabrg1 (126506438): gamma-aminobutyric acid receptor subunit gamma-1 [K05186]
Gabrp (126499519): gamma-aminobutyric acid receptor subunit pi isoform X1 [K05189]
Gabrr2 (126503655): gamma-aminobutyric acid receptor subunit rho-2 [K05190]
126503663: gamma-aminobutyric acid receptor subunit rho-1 [K05190]
Gabrr3 (126505766): gamma-aminobutyric acid receptor subunit rho-3 [K05190]
Gabrq (126489390): gamma-aminobutyric acid receptor subunit theta isoform X1 [K05192]
Gria1 (126510905): glutamate receptor 1 [K05197]
Gria2 (126511550): glutamate receptor 2 [K05198]
Gria3 (126486565): glutamate receptor 3 [K05199]
Gria4 (126491718): glutamate receptor 4 [K05200]
Plcb1 (126494829): 1-phosphatidylinositol 4,5-bisphosphate phosphodiesterase beta-1 isoform X1 [K05858; EC 3.1.4.11]
Plcb4 (126496688): 1-phosphatidylinositol 4,5-bisphosphate phosphodiesterase beta-4 isoform X1 [K05858; EC 3.1.4.11]
Plcb2 (126496753): 1-phosphatidylinositol 4,5-bisphosphate phosphodiesterase beta-2 isoform X1 [K05858; EC 3.1.4.11]
Plcb3 (126498359): 1-phosphatidylinositol 4,5-bisphosphate phosphodiesterase beta-3 [K05858; EC 3.1.4.11]
Gnb3 (126514867): guanine nucleotide-binding protein G(I)/G(S)/G(T) subunit beta-3 [K07825]
Gng2 (126491401): guanine nucleotide-binding protein G(I)/G(S)/G(O) subunit gamma-2 [K07826]
126507651: guanine nucleotide-binding protein G(I)/G(S)/G(O) subunit gamma-2 [K07826]
126515642: guanine nucleotide-binding protein G(I)/G(S)/G(O) subunit gamma-2 [K07826]
Adcy1 (126500995): adenylate cyclase type 1 [K08041; EC 4.6.1.1]
Adcy2 (126503179): adenylate cyclase type 2 [K08042; EC 4.6.1.1]
Adcy3 (126490736): adenylate cyclase type 3 isoform X1 [K08043; EC 4.6.1.1]
Adcy4 (126490851): adenylate cyclase type 4 isoform X1 [K08044; EC 4.6.1.1]
Adcy5 (126512151): adenylate cyclase type 5 [K08045; EC 4.6.1.1]
Adcy6 (126493775): adenylate cyclase type 6 [K08046; EC 4.6.1.1]
Adcy7 (126487138): adenylate cyclase type 7 isoform X1 [K08047; EC 4.6.1.1]
Adcy8 (126503596): adenylate cyclase type 8 [K08048; EC 4.6.1.1]
Adcy9 (126492532): adenylate cyclase type 9 isoform X1 [K08049; EC 4.6.1.1]
126487507: NADH dehydrogenase [ubiquinone] 1 beta subcomplex subunit 11, mitochondrial-like [K11351]
126512001: NADH dehydrogenase [ubiquinone] 1 beta subcomplex subunit 11, mitochondrial-like [K11351]
Ndufb11 (126512894): NADH dehydrogenase [ubiquinone] 1 beta subcomplex subunit 11, mitochondrial [K11351]
Ndufa12 (126503819): NADH dehydrogenase [ubiquinone] 1 alpha subcomplex subunit 12 [K11352]
Ndufa13 (126494376): NADH dehydrogenase [ubiquinone] 1 alpha subcomplex subunit 13 [K11353]
Ptgs2 (126514187): prostaglandin G/H synthase 2 [K11987; EC 1.14.99.1]
Slc17a6 (126488555): vesicular glutamate transporter 2 isoform X1 [K12302]
Slc17a8 (126503779): vesicular glutamate transporter 3 [K12302]
Abhd6 (126513029): monoacylglycerol lipase ABHD6 [K13700; EC 3.1.1.23]
Daglb (126489834): diacylglycerol lipase-beta [K13806; EC 3.1.1.116]
Dagla (126498453): diacylglycerol lipase-alpha [K13806; EC 3.1.1.116]
Napepld (126500150): N-acyl-phosphatidylethanolamine-hydrolyzing phospholipase D isoform X1 [K13985; EC 3.1.4.54]
Slc32a1 (126506812): vesicular inhibitory amino acid transporter [K15015]
Rims1 (126496892): regulating synaptic membrane exocytosis protein 1 isoform X1 [K15291]
Faah (126515808): fatty-acid amide hydrolase 1 [K15528; EC 3.5.1.99]
Prkcb (126502354): protein kinase C beta type isoform X1 [K19662; EC 2.7.11.13]
Prkcg (126493096): protein kinase C gamma type [K19663; EC 2.7.11.13]
